Alternate Carbon Metabolism in Nocardioides alkalitolerans DSM 16699
Subsystem of EMBL GEMs Nocardioides alkalitolerans DSM 16699, a genome-scale metabolic model of Nocardioides alkalitolerans DSM 16699. It holds 85 reactions and 87 genes.
The model file names no subsystems; reactions are grouped by the subsystem or pathway that their identifiers have in BiGG, VMH, KEGG or MetaCyc, so a group may be only a fragment of its pathway.

reaction | equation | compartment | EC | gene rule | PMID
12PPDt: S-Propane-1,2-diol facilitated transport | (S)-Propane-1,2-diol [extracellular space] <=> (S)-Propane-1,2-diol [cytosol] | several | - | WP_028473144.1 | -
LCARS: Lacaldehyde reductase (S-propane-1,2-diol forming) | H+ + L-Lactaldehyde + NADH <=> (S)-Propane-1,2-diol + NAD+ | cytosol | 1.1.1.77 | WP_028474574.1 | -
3HCINNMH: 3-hydroxycinnamate hydroxylase | 3-hydroxycinnamic acid + H+ + NADH + O2 => 2,3-dihydroxicinnamic acid + H2O + NAD+ | cytosol | 1.14.13.127 | WP_028474573.1 | -
DHCINDO: 2,3-dihydroxycinnamate 1,2-dioxygenase | 2,3-dihydroxicinnamic acid + O2 => H+ + 2-hydroxy-6-ketononatrienedioate | cytosol | 1.13.11.16 | WP_028471543.1 | -
HKNTDH: 2-hydroxy-6-ketononotrienedioate hydrolase | H2O + 2-hydroxy-6-ketononatrienedioate => Fumarate + H+ + 2-Oxopent-4-enoate | cytosol | 3.7.1.14 | WP_028471542.1 or WP_028474008.1 | -
OP4ENH: 2-oxopent-4-enoate hydratase | H2O + 2-Oxopent-4-enoate => 4-Hydroxy-2-oxopentanoate | cytosol | 4.2.1.80 | - | -
HOPNTAL: 4-hydroxy-2-oxopentanoate aldolase | 4-Hydroxy-2-oxopentanoate => Acetaldehyde + Pyruvate | cytosol | 4.1.3.39 | WP_028471544.1 | -
ALDD2x: Aldehyde dehydrogenase (acetaldehyde, NAD) | Acetaldehyde + H2O + NAD+ => Acetate + 2 H+ + NADH | cytosol | 1.2.1.5 | WP_028473261.1 or WP_028473763.1 or WP_028473808.1 or WP_028474616.1 or WP_043643841.1 | -
ALDD2y: Aldehyde dehydrogenase (acetaldehyde, NADP) | Acetaldehyde + H2O + NADP+ => Acetate + 2 H+ + NADPH | cytosol | 1.2.1.5 | WP_028474616.1 | -
MCITL2: Methylisocitrate lyase | Methylisocitrate <=> Pyruvate + Succinate | cytosol | 4.1.3.30 | WP_028474013.1 | -
PPCSCT: Propanoyl-CoA: succinate CoA-transferase | Propanoyl-CoA + Succinate => Propionate (n-C3:0) + Succinyl-CoA | cytosol | 2.8.3.1 | WP_043641957.1 | -
MMM: Methylmalonyl-CoA mutase | Succinyl-CoA => (S)-Methylmalonyl-CoA | cytosol | - | WP_084540937.1 | -
MME: Methylmalonyl-CoA epimerase | (R)-Methylmalonyl-CoA <=> (S)-Methylmalonyl-CoA | cytosol | 5.1.99.1 | WP_028471835.1 or WP_028473822.1 | -
MMM2: Methylmalonyl-CoA mutase | Succinyl-CoA => (R)-Methylmalonyl-CoA | cytosol | 5.4.99.2 | WP_084540937.1 or (WP_028473347.1 and WP_052336834.1) | -
3HPPPNH: 3-(3-hydroxy-phenyl)propionate hydroxylase | 3-(3-hydroxy-phenyl)propionate + H+ + NADH + O2 => 3-(2,3-Dihydroxyphenyl)propanoate + H2O + NAD+ | cytosol | 1.14.13.127 | WP_028474573.1 | -
HPPPNDO: 2,3-dihydroxypheylpropionate 1,2-dioxygenase | 3-(2,3-Dihydroxyphenyl)propanoate + O2 => H+ + 2-Hydroxy-6-oxonona-2,4-diene-1,9-dioate | cytosol | 1.13.11.16 | WP_028471543.1 | -
HKNDDH: 2-hydroxy-6-ketonona-2,4-dienedioic acid hydrolase | H2O + 2-Hydroxy-6-oxonona-2,4-diene-1,9-dioate => H+ + 2-Oxopent-4-enoate + Succinate | cytosol | 3.7.1.14 | WP_028471542.1 or WP_028474008.1 | -
5DGLCNR: 5-dehydro-D-gluconate reductase | 5-Dehydro-D-gluconate + H+ + NADPH <=> D-Gluconate + NADP+ | cytosol | 1.1.1.69 | WP_028472345.1 | -
GNK: Gluconokinase | ATP + D-Gluconate => 6-Phospho-D-gluconate + ADP + H+ | cytosol | 2.7.1.12 | WP_084541145.1 | -
AGDC: N-acetylglucosamine-6-phosphate deacetylase | N-Acetyl-D-glucosamine 6-phosphate + H2O => Acetate + D-Glucosamine 6-phosphate | cytosol | 3.5.1.25 | - | -
ALCD1: Alcohol dehydrogenase (methanol) | Methanol + NAD+ <=> Formaldehyde + H+ + NADH | cytosol | 1.1.1.244 | WP_084541113.1 | -
ALCD19: Alcohol dehydrogenase (glycerol) | D-Glyceraldehyde + H+ + NADH <=> Glycerol + NAD+ | cytosol | 1.1.1.72 | WP_028472663.1 or WP_028472694.1 or WP_028473827.1 or WP_028474578.1 | -
GLYK: Glycerol kinase | ATP + Glycerol => ADP + Glycerol 3-phosphate + H+ | cytosol | 2.7.1.30 | WP_028473143.1 or WP_028474903.1 | -
G3PT: Glycerol-3-phosphatase | Glycerol 3-phosphate + H2O => Glycerol + Phosphate | cytosol | 3.1.3.21 | WP_084541610.1 | -
ALCD4: Alcohol dehydrogenase (butanol) | NAD+ + Butanol <=> Butanal + H+ + NADH | cytosol | 1.1.1, 1.1.1.- | WP_028472663.1 or WP_084541113.1 | -
ALDD4: Aldehyde dehydrogenase (butanal, NAD) | Butanal + H2O + NAD+ => Butyrate (n-C4:0) + 2 H+ + NADH | cytosol | - | WP_028473261.1 | -
ALDD19xr: Aldehyde dehydrogenase (phenylacetaldehyde, NAD) | H2O + NAD+ + Phenylacetaldehyde <=> 2 H+ + NADH + Phenylacetic acid | cytosol | 1.2.1.5 | WP_028472371.1 or WP_028474870.1 | -
ALDD3y: Aldehyde dehydrogenase (propanal, NADP) | H2O + NADP+ + Propanal => 2 H+ + NADPH + Propionate (n-C3:0) | cytosol | - | WP_028474616.1 | -
ALLTAMH: Allantoate amidohydrolase | Allantoate + 2 H+ + 2 H2O => CO2 + 2 Ammonium + (-)-Ureidoglycolate | cytosol | 3.5.3.9 | WP_028474157.1 or WP_084541069.1 or WP_084541109.1 | -
ARAI: L-arabinose isomerase | L-Arabinose <=> L-Ribulose | cytosol | 5.3.1.4 | WP_028471893.1 | -
RBK_L1: L-ribulokinase (L-ribulose) | ATP + L-Ribulose => ADP + H+ + L-Ribulose 5-phosphate | cytosol | 2.7.1.16 | - | -
RBP4E: L-ribulose-phosphate 4-epimerase | L-Ribulose 5-phosphate <=> D-Xylulose 5-phosphate | cytosol | 5.1.3.4 | WP_028471894.1 | -
ARGDr: Arginine deiminase | L-Arginine + H2O => L-Citrulline + Ammonium | cytosol | 3.5.3.6 | WP_084541440.1 or WP_084541480.1 | -
CDGUNPD: 3,5-cyclic-nucleotide phosphodiesterase | H2O + Cyclic diguanosine monophosphate => H+ + 5-Phosphoguanylyl(3->5)guanosine | cytosol | - | WP_028471805.1 or WP_028474329.1 or WP_052336399.1 or WP_084541261.1 | -
DHEDAA: 2,4-dihydroxyhept-2-ene-1,7-dioic acid aldolase | 2,4-Dihydroxyhept-2-enedioate => Pyruvate + Succinic semialdehyde | cytosol | 4.1.2.52 | - | -
DTARTD: D(-)-tartrate dehydratase | D-tartrate => H2O + Oxaloacetate | cytosol | 4.2.1.81 | WP_084541279.1 | -
MCITS: 2-methylcitrate synthase | H2O + Oxaloacetate + Propanoyl-CoA => 2-Methylcitrate + CoA + H+ | cytosol | 2.3.3.5 | - | -
MCITD: 2-methylcitrate dehydratase | 2-Methylcitrate => Cis-2-Methylaconitate + H2O | cytosol | 4.2.1.79 | - | -
MICITDr: 2-methylisocitrate dehydratase | Cis-2-Methylaconitate + H2O <=> Methylisocitrate | cytosol | 4.2.1.99 | WP_052337344.1 | -
FFSD: Beta-fructofuranosidase | H2O + Sucrose 6-phosphate => D-Fructose + D-Glucose 6-phosphate | cytosol | 3.2.1.26 | WP_028473541.1 | -
HEX7: Hexokinase (D-fructose:ATP) | ATP + D-Fructose => ADP + D-Fructose 6-phosphate + H+ | cytosol | 2.7.1.4 | WP_043643574.1 | -
F6PP: D-fructose 6-phosphate phosphatase | D-Fructose 6-phosphate + H2O => D-Fructose + Phosphate | cytosol | - | WP_084541610.1 | -
MAN6PI: Mannose-6-phosphate isomerase | D-Mannose 6-phosphate <=> D-Fructose 6-phosphate | cytosol | 5.3.1.8 | WP_028473315.1 or WP_052337152.1 | -
TRE6PS: Alpha,alpha-trehalose-phosphate synthase (UDP-forming) | D-Glucose 6-phosphate + UDPglucose => H+ + Alpha,alpha'-Trehalose 6-phosphate + UDP | cytosol | 2.4.1.15 | WP_028472695.1 | -
TRE6PP: Trehalose-phosphatase | H2O + Alpha,alpha'-Trehalose 6-phosphate => Phosphate + Trehalose | cytosol | 3.1.3.12 | WP_043642569.1 | -
MTI: Maltose trehalose isomerase | Trehalose <=> Maltose | cytosol | 5.4.99.16 | WP_084540932.1 or WP_084541089.1 | -
FRUK: Fructose-1-phosphate kinase | ATP + D-Fructose 1-phosphate => ADP + D-Fructose 1,6-bisphosphate + H+ | cytosol | 2.7.1.56 | WP_028472029.1 | -
GALKr: Galactokinase | ATP + D-Galactose <=> ADP + Alpha-D-Galactose 1-phosphate + H+ | cytosol | 2.7.1.6 | - | -
UGLT: UDPglucose--hexose-1-phosphate uridylyltransferase | Alpha-D-Galactose 1-phosphate + UDPglucose <=> D-Glucose 1-phosphate + UDPgalactose | cytosol | 2.7.7.12 | - | -
MLTP1: Maltodextrin phosphorylase (maltopentaose) | Maltopentaose + Phosphate <=> D-Glucose 1-phosphate + Maltotetraose | cytosol | 2.4.1.1 | - | -
MOTS1: Maltooligosyltrehalose synthase (maltotetraose) | Maltotetraose => Maltosyltrehalose | cytosol | - | - | -
MOTH1: Maltooligosyltrehalose trehalohydrolase (maltosyltrehalose) | H2O + Maltosyltrehalose => Maltose + Trehalose | cytosol | - | - | -
UDPG4E: UDPglucose 4-epimerase | UDPglucose <=> UDPgalactose | cytosol | 5.1.3.2 | WP_028471725.1 or WP_028471914.1 or WP_028472517.1 or WP_028474632.1 or WP_084541510.1 | -
GALM2pp: Aldose-1-epimerase | Beta D-Galactose => D-Galactose | periplasm | 5.1.3.3 | WP_028474271.1 or WP_084540942.1 | -
GLCRD: Glucarate dehydratase | D-Glucarate => 5-Dehydro-4-deoxy-D-glucarate + H2O | cytosol | 4.2.1.40 | WP_084541609.1 | -
GLCRAL: 5-dehydro-4-deoxyglucarate aldolase | 5-Dehydro-4-deoxy-D-glucarate => 2-Hydroxy-3-oxopropanoate + Pyruvate | cytosol | 4.1.2.20 | WP_028474893.1 | -
HPYRI: Hydroxypyruvate isomerase | Hydroxypyruvate <=> 2-Hydroxy-3-oxopropanoate | cytosol | 5.3.1.22 | WP_028474204.1 | -
TRSARr: Tartronate semialdehyde reductase | 2-Hydroxy-3-oxopropanoate + H+ + NADH <=> (R)-Glycerate + NAD+ | cytosol | 1.1.1.60 | WP_028474427.1 | -
GLYCTO2: Glycolate oxidase | Glycolate + Ubiquinone-8 => Glyoxylate + Ubiquinol-8 | cytosol | - | WP_028474432.1 | -
GLYCTO3: Glycolate oxidase | Glycolate + Menaquinone 8 => Glyoxylate + Menaquinol 8 | cytosol | - | WP_028474432.1 | -
GLYCTO4: Glycolate oxidase | 2-Demethylmenaquinone 8 + Glycolate => 2-Demethylmenaquinol 8 + Glyoxylate | cytosol | - | WP_028474432.1 | -
INOSR: Ketoinositol reductase | Myo-Inositol + NADP+ <=> H+ + NADPH + 2-Inosose | cytosol | - | WP_028473494.1 or WP_084541217.1 | -
LACZpp: B-galactosidase | H2O + Lactose => D-Galactose + D-Glucose | periplasm | 3.2.1.23 | - | -
PACCOAE: Ring 1,2-phenylacetyl-CoA epoxidase (NADPH) | H+ + NADPH + O2 + Phenylacetyl-CoA => H2O + NADP+ + Ring 1,2-epoxyphenylacetyl-CoA | cytosol | - | WP_028474882.1 and WP_028474885.1 and WP_043644462.1 and WP_052337349.1 and WP_084541543.1 | -
REPHACCOAI: Ring 1,2-epoxyphenylacetyl-CoA isomerase (oxepin-CoA forming) | Ring 1,2-epoxyphenylacetyl-CoA <=> 2-oxepin-2(3H)-ylideneacetyl-CoA | cytosol | - | WP_028471664.1 | -
OXCOAHDH: Oxepin-CoA hydrolase/ 3-oxo-5,6-dehydrosuberyl-CoA semialdehyde dehydrogenase (NADP+) | 2-oxepin-2(3H)-ylideneacetyl-CoA + 2 H2O + NADP+ => 3-oxo-5,6-dehydrosuberyl-CoA + 2 H+ + NADPH | cytosol | - | - | -
OXDHCOAT: 3-oxo-5,6-dehydrosuberyl-CoA thiolase | 3-oxo-5,6-dehydrosuberyl-CoA + CoA => 2,3-dehydroadipyl-CoA + Acetyl-CoA | cytosol | 2.3.1.223 | WP_028471664.1 and WP_028474673.1 | -
DHACOAH: 2,3-dehydroadipyl-CoA hydratase | 2,3-dehydroadipyl-CoA + H2O <=> (3S)-3-Hydroxyadipyl-CoA | cytosol | 4.2.1.17 | WP_043643608.1 or WP_052336425.1 | -
HADPCOADH3: 3-hydroxyadipyl-CoA dehydrogenase (NAD+) | (3S)-3-Hydroxyadipyl-CoA + NAD+ <=> H+ + NADH + 3-Oxoadipyl-CoA | cytosol | 1.1.1.35 | WP_028474886.1 | -
HXCT: Acetyl-CoA:hexanoate-CoA transferase | Acetyl-CoA + Hexanoate (n-C6:0) => Acetate + Hexanoyl-CoA (n-C6:0CoA) | cytosol | 2.8.3.8 | - | -
PMANM: Phosphomannomutase | D-Mannose 1-phosphate <=> D-Mannose 6-phosphate | cytosol | 5.4.2.8 | WP_028471656.1 or WP_028472502.1 or WP_052336454.1 | -
PPM2: Phosphopentomutase 2 (deoxyribose) | 2-Deoxy-D-ribose 1-phosphate <=> 2-Deoxy-D-ribose 5-phosphate | cytosol | 5.4.2.7 | - | -
DRPA: Deoxyribose-phosphate aldolase | 2-Deoxy-D-ribose 5-phosphate => Acetaldehyde + Glyceraldehyde 3-phosphate | cytosol | 4.1.2.4 | WP_043641863.1 | -
RMI: L-rhamnose isomerase | L-Rhamnose <=> L-Rhamnulose | cytosol | 5.3.1.14 | WP_028474610.1 | -
RMK: Rhamnulokinase | ATP + L-Rhamnulose => ADP + H+ + L-Rhamnulose 1-phosphate | cytosol | 2.7.1.5 | WP_028474612.1 | -
RMPA: Rhamnulose-1-phosphate aldolase | L-Rhamnulose 1-phosphate <=> Dihydroxyacetone phosphate + L-Lactaldehyde | cytosol | 4.1.2.19 | - | -
LCADi: Lactaldehyde dehydrogenase | H2O + L-Lactaldehyde + NAD+ => 2 H+ + L-Lactate + NADH | cytosol | 1.2.1.22 | WP_028473261.1 or WP_028474616.1 or WP_043643841.1 | -
SUCR: Sucrose hydrolyzing enzyme | H2O + Sucrose => D-Fructose + D-Glucose | cytosol | 3.2.1.48 | WP_028473541.1 | -
TAUDO: Taurine dioxygenase | 2-Oxoglutarate + O2 + Taurine => Aminoacetaldehyde + CO2 + H+ + Sulfite + Succinate | cytosol | 1.14.11.17 | WP_084541501.1 | -
TREHpp: Alpha,alpha-trehalase (periplasm) | H2O + Trehalose => 2 D-Glucose | periplasm | 3.2.1.28 | - | -
VOR3b: 3-methyl-2-oxopentanoate dehydrogenase (ferredoxin) | (S)-3-Methyl-2-oxopentanoate + CoA + Ferredoxin (oxidized form 4:2) <=> CO2 + H+ + 2-Methylbutanoyl-CoA + Ferredoxin (reduced form 4:2) | cytosol | - | - | -
FORCT: Formyl-CoA Transferase | Formyl-CoA + Oxalate <=> Formate + Oxalyl-CoA | cytosol | 2.8.3.16 | WP_052336243.1 or WP_084541374.1 | -
OXCDC: Oxalyl-CoA decarboxylase | H+ + Oxalyl-CoA => CO2 + Formyl-CoA | cytosol | 4.1.1.8 | - | -
R5PP: Ribose 5-phosphate phosphatase | H2O + Alpha-D-Ribose 5-phosphate => Phosphate + D-Ribose | cytosol | - | WP_084541610.1 | -
RBK: Ribokinase | ATP + D-Ribose => ADP + H+ + Alpha-D-Ribose 5-phosphate | cytosol | 2.7.1.15 | WP_028474282.1 | -